Photobacterium_phosphoreum_S20_bc16_testmultiplegenomes (TheMEMOLab/SalmonMicrobialGenomeAtlas_SMGA): Reactions with no subsystem (part 1 of 4)
Organism: Photobacterium phosphoreum
324 reactions and 267 genes.

1. ferrocytochrome c hydrogen peroxide oxidoreductase (R_rxn00014), EC 1.11.1.5
   2 H+ + Hydrogen peroxide + 2 Ferrocytochrome c-553 <=> 2 H2O + 2 Ferricytochrome c-553  (cytosol)
   Genes: Photobacterium_phosphoreum_S20_bc16__testmultiplegenomes.RAST.CDS.3283

2. Ferrocytochrome c oxygen oxidoreductase (R_rxn00058), EC 1.7.2.1, 1.9.3.1
   4 H+ + O2 + 4 Ferrocytochrome c-553 => 2 H2O + 4 Ferricytochrome c-553  (cytosol)
   Genes: Photobacterium_phosphoreum_S20_bc16__testmultiplegenomes.RAST.CDS.1899 or Photobacterium_phosphoreum_S20_bc16__testmultiplegenomes.RAST.CDS.1902 or Photobacterium_phosphoreum_S20_bc16__testmultiplegenomes.RAST.CDS.4 or Photobacterium_phosphoreum_S20_bc16__testmultiplegenomes.RAST.CDS.1900

3. polyphosphate kinase (R_rxn00104), EC 2.7.4.1
   ATP + H+ + Diphosphate <=> ADP + Inorganic triphosphate  (cytosol)
   Genes: Photobacterium_phosphoreum_S20_bc16__testmultiplegenomes.RAST.CDS.1197 or Photobacterium_phosphoreum_S20_bc16__testmultiplegenomes.RAST.CDS.1198

4. Triphosphate phosphohydrolase (R_rxn00106), EC 3.6.1.1, 3.6.1.25
   H2O + Inorganic triphosphate => 2 H+ + Phosphate + Diphosphate  (cytosol)
   Genes: Photobacterium_phosphoreum_S20_bc16__testmultiplegenomes.RAST.CDS.1441

5. adenylate kinase Inorganic triphosphate (R_rxn10052)
   AMP + Inorganic triphosphate <=> ADP + Diphosphate  (cytosol)
   Genes: Photobacterium_phosphoreum_S20_bc16__testmultiplegenomes.RAST.CDS.908

6. R_rxn42230, EC 2.5.1.17
   2 ATP + Reduced-Flavoproteins + 2 Cbi(II) <=> 3 H+ + 2 Inorganic triphosphate + 2 Adenosyl cobinamide + Oxidized-Flavoproteins  (cytosol)
   Genes: Photobacterium_phosphoreum_S20_bc16__testmultiplegenomes.RAST.CDS.1787 or Photobacterium_phosphoreum_S20_bc16__testmultiplegenomes.RAST.CDS.2767

7. ATP D fructose 6 phosphotransferase (R_rxn00547), EC 2.7.1.1, 2.7.1.4
   ATP + D-Fructose => H+ + ADP + D-Fructose 6-phosphate  (cytosol)
   Genes: Photobacterium_phosphoreum_S20_bc16__testmultiplegenomes.RAST.CDS.4578

8. D glucose 6 phosphate aldose ketose isomerase (R_rxn00558), EC 5.3.1.9
   D-Glucose 6-phosphate <=> D-Fructose 6-phosphate  (cytosol)
   Genes: Photobacterium_phosphoreum_S20_bc16__testmultiplegenomes.RAST.CDS.1531

9. D mannose 6 phosphate aldose ketose isomerase (R_rxn00559), EC 5.3.1.8
   D-Mannose 6-phosphate <=> D-Fructose 6-phosphate  (cytosol)
   Genes: Photobacterium_phosphoreum_S20_bc16__testmultiplegenomes.RAST.CDS.2514

10. Cystathionine L homocysteine lyase deaminating (R_rxn00950), EC 4.4.1.8
   H2O + L-Cystathionine => Ammonium + Pyruvate + L-Homocysteine  (cytosol)
   Genes: Photobacterium_phosphoreum_S20_bc16__testmultiplegenomes.RAST.CDS.421

11. CTP pyruvate 2 O phosphotransferase (R_rxn00411), EC 2.7.1.40
   Pyruvate + CTP => H+ + Phosphoenolpyruvate + CDP  (cytosol)
   Genes: Photobacterium_phosphoreum_S20_bc16__testmultiplegenomes.RAST.CDS.4467 or Photobacterium_phosphoreum_S20_bc16__testmultiplegenomes.RAST.CDS.1457 or Photobacterium_phosphoreum_S20_bc16__testmultiplegenomes.RAST.CDS.716

12. ribonucleoside diphosphate reductase CDP glutaredoxin (R_rxn09233)
   CDP + grxr <=> H2O + DCDP + grxo  (cytosol)
   Genes: Photobacterium_phosphoreum_S20_bc16__testmultiplegenomes.RAST.CDS.707

13. phosphoadenylyl sulfate reductase glutaredoxin (R_rxn09069), EC 1.8.4.8
   3'-Phosphoadenylyl sulfate + grxr <=> H+ + Adenosine 3',5'-bisphosphate + Sulfite + grxo  (cytosol)
   Genes: Photobacterium_phosphoreum_S20_bc16__testmultiplegenomes.RAST.CDS.707

14. ribonucleoside diphosphate reductase ADP glutaredoxin (R_rxn09231)
   ADP + grxr <=> H2O + DADP + grxo  (cytosol)
   Genes: Photobacterium_phosphoreum_S20_bc16__testmultiplegenomes.RAST.CDS.707

15. Guanylate kinase (R_rxn09562)
   H+ + GMP + DATP <=> GDP + DADP  (cytosol)
   Genes: Photobacterium_phosphoreum_S20_bc16__testmultiplegenomes.RAST.CDS.1924

16. ribonucleoside diphosphate reductase UDP glutaredoxin (R_rxn09234)
   UDP + grxr <=> H2O + DUDP + grxo  (cytosol)
   Genes: Photobacterium_phosphoreum_S20_bc16__testmultiplegenomes.RAST.CDS.707

17. Adenosine 3 5 bisphosphate 3 phosphohydrolase (R_rxn00137), EC 3.1.3.7
   H2O + Adenosine 3',5'-bisphosphate => Phosphate + AMP  (cytosol)
   Genes: Photobacterium_phosphoreum_S20_bc16__testmultiplegenomes.RAST.CDS.1646 or Photobacterium_phosphoreum_S20_bc16__testmultiplegenomes.RAST.CDS.1508 or Photobacterium_phosphoreum_S20_bc16__testmultiplegenomes.RAST.CDS.1645

18. UTP pyruvate 2 O phosphotransferase (R_rxn00460), EC 2.7.1.40
   Pyruvate + UTP => H+ + UDP + Phosphoenolpyruvate  (cytosol)
   Genes: Photobacterium_phosphoreum_S20_bc16__testmultiplegenomes.RAST.CDS.1457 or Photobacterium_phosphoreum_S20_bc16__testmultiplegenomes.RAST.CDS.4467 or Photobacterium_phosphoreum_S20_bc16__testmultiplegenomes.RAST.CDS.716

19. 3 Phospho D glyceroyl phosphate phosphohydrolase (R_rxn01103), EC 3.6.1.7
   H2O + 3-Phospho-D-glyceroyl phosphate => H+ + Phosphate + 3-Phospho-D-glycerate  (cytosol)
   Genes: Photobacterium_phosphoreum_S20_bc16__testmultiplegenomes.RAST.CDS.3035 or Photobacterium_phosphoreum_S20_bc16__testmultiplegenomes.RAST.CDS.4095

20. Acetyl CoA maltose O acetyltransferase (R_rxn01133), EC 2.3.1.79
   Maltose + Acetyl-CoA => CoA + Acetyl-maltose  (cytosol)
   Genes: Photobacterium_phosphoreum_S20_bc16__testmultiplegenomes.RAST.CDS.3368 or Photobacterium_phosphoreum_S20_bc16__testmultiplegenomes.RAST.CDS.4257

21. Dihydrolipoamide NAD plus oxidoreductase (R_rxn01241), EC 1.8.1.4
   NAD+ + Dihydrolipoamide <=> H+ + NADH + Lipoamide  (cytosol)
   Genes: Photobacterium_phosphoreum_S20_bc16__testmultiplegenomes.RAST.CDS.2175

22. 3 Hydroxy 2 methylpropanoate NAD plus oxidoreductase (R_rxn01480), EC 1.1.1.31
   NAD+ + 3-Hydroxy-2-methylpropanoate <=> H+ + NADH + 2-Methyl-3-oxopropanoate  (cytosol)
   Genes: Photobacterium_phosphoreum_S20_bc16__testmultiplegenomes.RAST.CDS.979 or Photobacterium_phosphoreum_S20_bc16__testmultiplegenomes.RAST.CDS.1811

23. O Succinylbenzoyl CoA 1 4 dihydroxy 2 naphthoate lyase (R_rxn02898), EC 4.1.3.36
   O-Succinylbenzoyl-CoA => CoA + 1,4-Dihydroxy-2-naphthoate  (cytosol)
   Genes: Photobacterium_phosphoreum_S20_bc16__testmultiplegenomes.RAST.CDS.397

24. S 2 Aceto 2 hydroxybutanoate pyruvate lyase carboxylating (R_rxn03194), EC 2.2.1.6
   Hydroxy ethyl Thiamin diphosphate + 2-Oxobutanoate <=> Thiamine diphosphate + (S)-2-Aceto-2-hydroxybutanoate  (cytosol)
   Genes: (Photobacterium_phosphoreum_S20_bc16__testmultiplegenomes.RAST.CDS.1460 or Photobacterium_phosphoreum_S20_bc16__testmultiplegenomes.RAST.CDS.1758) and (Photobacterium_phosphoreum_S20_bc16__testmultiplegenomes.RAST.CDS.1757 or Photobacterium_phosphoreum_S20_bc16__testmultiplegenomes.RAST.CDS.1461)

25. GramNegativeBiomass auto biomass (bio1)
   40.1102 ATP + 35.5403 H2O + 0.00280616 Thiamine diphosphate + 0.00280616 Riboflavin + 0.00280616 NAD+ + 0.00280616 Fe2+ + 0.00280616 Iron (Fe3+) + 0.00280616 NADP+ + 0.219088 L-Glutamate + 0.219088 L-Glutamine + 0.00280616 Reduced glutathione + 0.00280616 CoA + 0.0908319 UTP + 0.00280616 FMN + 0.00280616 FAD + 0.00280616 Pyridoxal 5'-phosphate + 0.127801 L-Methionine + 0.00280616 S-Adenosyl-L-methionine + 0.179456 L-Serine + 0.427934 L-Alanine + 0.00280616 Protoheme + 0.135407 GTP + 0.200831 L-Aspartate + 0.50987 Glycine + 0.00280616 UDP-N-acetyl-D-glucosamine + 0.285438 L-Lysine + 0.200831 L-Asparagine + 0.0841036 CTP + 0.00280616 Sulfate + 0.246697 L-Arginine + 0.0472019 L-Tryptophan + 0.154519 L-Phenylalanine + 0.120677 L-Tyrosine + 0.211073 L-Threonine + 0.0761465 L-Cysteine + 0.00280616 5,6,7,8-Tetrahydrofolate + 0.00280616 10-Formyltetrahydrofolate + 0.00280616 5-Methyltetrahydrofolate + 0.00280616 Biotin + 0.375389 L-Leucine + 0.0193551 DATP + 0.00280616 Putrescine + 0.0792636 L-Histidine + 0.352233 L-Valine + 0.184355 L-Proline + 0.00280616 Adenosylcobalamin + 0.0126897 DGTP + 0.00280616 Spermidine + 0.0193551 DTTP + 0.241799 L-Isoleucine + 0.0126897 DCTP + 0.00280616 Siroheme + 0.0250106 Undecaprenyl diphosphate + 0.00280616 Manganese + 0.00280616 Zinc + 0.00280616 Potassium + 0.00280616 ACP + 0.00280616 Calcium + 0.00280616 Copper + 0.00280616 Magnesium + 0.0311453 Phosphatidylethanolamine (dioctadecanoyl, n-C18:0) + 0.0311453 Phosphatidylglycerol (dioctadecanoyl, n-C18:0) + 0.00280616 Chloride + 0.00280616 Co2+ + 0.00280616 Ubiquinone-8 + 0.00280616 Menaquinone 8 + 0.00280616 2-Demethylmenaquinone 8 + 0.0250106 Core oligosaccharide lipid A + 0.0250106 PGP + 0.0311453 Cardiolipin (tetraoctadecanoyl, n-C18:0) + proteinsynth + dnarep + rnatrans => 40 H+ + 40 ADP + 39.9972 Phosphate + Biomass: total + 0.484608 Diphosphate + 0.00280616 5,6-Dimethylbenzimidazole + 0.00280616 Cobinamide + 0.00280616 Apoprotein + 0.0250106 PGPm1  (cytosol)

26. Peptidoglycan subunit synthesis (R_rxn10199)
   Undecaprenyl-diphospho-N-acetylmuramoyl-(N-acetylglucosamine)-L-ala-D-glu-meso-2,6-diaminopimeloyl-D-ala-D-ala + PGPm1 <=> Undecaprenyl diphosphate + PGP  (cytosol)
   Genes: Photobacterium_phosphoreum_S20_bc16__testmultiplegenomes.RAST.CDS.2197 or Photobacterium_phosphoreum_S20_bc16__testmultiplegenomes.RAST.CDS.4380 or Photobacterium_phosphoreum_S20_bc16__testmultiplegenomes.RAST.CDS.1999 or Photobacterium_phosphoreum_S20_bc16__testmultiplegenomes.RAST.CDS.3737

27. ATP L selenomethione S adenosyltransferase (R_rxn03264), EC 2.5.1.6
   ATP + H2O + Selenomethionine => H+ + Phosphate + Diphosphate + Se-Adenosylselenomethionine  (cytosol)
   Genes: Photobacterium_phosphoreum_S20_bc16__testmultiplegenomes.RAST.CDS.2219

28. Undecaprenyl diphospho N acetylmuramoyl N acetylglucosamine (R_rxn03406), EC 6.3.1.2
   ATP + Ammonium + Undecaprenyl-diphospho-N-acetylmuramoyl-(N-acetylglucosamine)-L-alanyl-D-glutamyl-L-lysyl-D-alanyl-D-alanine => H+ + ADP + Phosphate + Undecaprenyl-diphospho-N-acetylmuramoyl-(N-acetylglucosamine)-L-alanyl-D-glutaminyl-L-lysyl-D-alanyl-D-alanine  (cytosol)
   Genes: Photobacterium_phosphoreum_S20_bc16__testmultiplegenomes.RAST.CDS.1669

29. Undecaprenyl diphospho N acetylmuramoyl N acetylglucosamine (R_rxn03409), EC 6.3.1.2
   ATP + Ammonium + Undecaprenyl-diphospho-N-acetylmuramoyl-(N-acetylglucosamine)-L-ala-D-glu-meso-2,6-diaminopimeloyl-D-ala-D-ala => H+ + ADP + Phosphate + Undecaprenyl-diphospho-N-acetylmuramoyl-(N-acetylglucosamine)-L-alanyl-D-glutaminyl-meso-2,6-diaminopimeloyl-D-alanyl-D-alanine  (cytosol)
   Genes: Photobacterium_phosphoreum_S20_bc16__testmultiplegenomes.RAST.CDS.1669

30. R05613 (R_rxn03892), EC 2.5.1.-, 2.5.1.33
   Isopentenyl diphosphate + All trans Pentaprenyl diphosphate => H+ + Diphosphate + All trans Hexaprenyl diphosphate  (cytosol)
   Genes: Photobacterium_phosphoreum_S20_bc16__testmultiplegenomes.RAST.CDS.1491

31. R05612 (R_rxn03891), EC 2.5.1.-, 2.5.1.30
   Isopentenyl diphosphate + All trans Hexaprenyl diphosphate => H+ + Diphosphate + All-trans-Heptaprenyl diphosphate  (cytosol)
   Genes: Photobacterium_phosphoreum_S20_bc16__testmultiplegenomes.RAST.CDS.1491

32. nitric oxide NADPH2 oxygen oxidoreductase (R_rxn03990), EC 1.14.12.17
   2 O2 + NADH + 2 Nitric oxide => H+ + NAD+ + 2 Nitrate  (cytosol)
   Genes: Photobacterium_phosphoreum_S20_bc16__testmultiplegenomes.RAST.CDS.1545

33. nitric oxide NADPH2 oxygen oxidoreductase (R_rxn03991), EC 1.14.12.17
   2 O2 + NADPH + 2 Nitric oxide => H+ + NADP+ + 2 Nitrate  (cytosol)
   Genes: Photobacterium_phosphoreum_S20_bc16__testmultiplegenomes.RAST.CDS.1545

34. R06063 (R_rxn04132)
   H2O + 5-Hydroxyisourate => H+ + CO2 + alltn_R  (cytosol)
   Genes: unknown gene

35. R06064 (R_rxn04133)
   H2O + 5-Hydroxyisourate => H+ + CO2 + Allantoin  (cytosol)
   Genes: unknown gene

36. FACOAL140ISO (R_rxn05247), EC 6.2.1.3
   ATP + CoA + Fatty acid (Iso-C14:0) => Diphosphate + AMP + itdcoa  (cytosol)
   Genes: Photobacterium_phosphoreum_S20_bc16__testmultiplegenomes.RAST.CDS.3756 or Photobacterium_phosphoreum_S20_bc16__testmultiplegenomes.RAST.CDS.860 or Photobacterium_phosphoreum_S20_bc16__testmultiplegenomes.RAST.CDS.858 or Photobacterium_phosphoreum_S20_bc16__testmultiplegenomes.RAST.CDS.1462

37. isotetradecanoyl glycerol 3 phosphate O acyltransferase (R_rxn10207), EC 2.3.1.15
   Glycerol 3-phosphate + itdcoa => CoA + 1itdecg3p  (cytosol)
   Genes: Photobacterium_phosphoreum_S20_bc16__testmultiplegenomes.RAST.CDS.1897

38. FACOAL150anteiso (R_rxn05248), EC 6.2.1.3
   ATP + CoA + Fatty acid (Anteiso-C15:0) => Diphosphate + AMP + aipdcoa  (cytosol)
   Genes: Photobacterium_phosphoreum_S20_bc16__testmultiplegenomes.RAST.CDS.860 or Photobacterium_phosphoreum_S20_bc16__testmultiplegenomes.RAST.CDS.858 or Photobacterium_phosphoreum_S20_bc16__testmultiplegenomes.RAST.CDS.3756 or Photobacterium_phosphoreum_S20_bc16__testmultiplegenomes.RAST.CDS.1462

39. anteisopentadecanoyl glycerol 3 phosphate O acyltransferase (R_rxn10209), EC 2.3.1.15
   Glycerol 3-phosphate + aipdcoa => CoA + 1aipdecg3p  (cytosol)
   Genes: Photobacterium_phosphoreum_S20_bc16__testmultiplegenomes.RAST.CDS.1897

40. FACOAL150ISO (R_rxn05249), EC 6.2.1.3
   ATP + CoA + Fatty acid (Iso-C15:0) => Diphosphate + AMP + ipdcoa  (cytosol)
   Genes: Photobacterium_phosphoreum_S20_bc16__testmultiplegenomes.RAST.CDS.860 or Photobacterium_phosphoreum_S20_bc16__testmultiplegenomes.RAST.CDS.858 or Photobacterium_phosphoreum_S20_bc16__testmultiplegenomes.RAST.CDS.3756 or Photobacterium_phosphoreum_S20_bc16__testmultiplegenomes.RAST.CDS.1462

41. isopentadecanoyl glycerol 3 phosphate O acyltransferase (R_rxn10208), EC 2.3.1.15
   Glycerol 3-phosphate + ipdcoa => CoA + 1ipdecg3p  (cytosol)
   Genes: Photobacterium_phosphoreum_S20_bc16__testmultiplegenomes.RAST.CDS.1897

42. FACOAL160ISO (R_rxn05250), EC 6.2.1.3
   ATP + CoA + Fatty acid (iso-C16:0) => Diphosphate + AMP + ihdcoa  (cytosol)
   Genes: Photobacterium_phosphoreum_S20_bc16__testmultiplegenomes.RAST.CDS.3756 or Photobacterium_phosphoreum_S20_bc16__testmultiplegenomes.RAST.CDS.860 or Photobacterium_phosphoreum_S20_bc16__testmultiplegenomes.RAST.CDS.858 or Photobacterium_phosphoreum_S20_bc16__testmultiplegenomes.RAST.CDS.1462

43. isohexadecanoyl glycerol 3 phosphate O acyltransferase (R_rxn10210), EC 2.3.1.15
   Glycerol 3-phosphate + ihdcoa => CoA + 1ihdecg3p  (cytosol)
   Genes: Photobacterium_phosphoreum_S20_bc16__testmultiplegenomes.RAST.CDS.1897

44. FACOAL170anteiso (R_rxn05251), EC 6.2.1.3
   ATP + CoA + Fatty acid (Anteiso-C17:0) => Diphosphate + AMP + aihpdcoa  (cytosol)
   Genes: Photobacterium_phosphoreum_S20_bc16__testmultiplegenomes.RAST.CDS.1462 or Photobacterium_phosphoreum_S20_bc16__testmultiplegenomes.RAST.CDS.3756 or Photobacterium_phosphoreum_S20_bc16__testmultiplegenomes.RAST.CDS.860 or Photobacterium_phosphoreum_S20_bc16__testmultiplegenomes.RAST.CDS.858

45. anteisoheptadecanoyl glycerol 3 phosphate O acyltransferase (R_rxn10206), EC 2.3.1.15
   Glycerol 3-phosphate + aihpdcoa => CoA + 1aihpdecg3p  (cytosol)
   Genes: Photobacterium_phosphoreum_S20_bc16__testmultiplegenomes.RAST.CDS.1897

46. FACOAL170ISO (R_rxn05252), EC 6.2.1.3
   ATP + CoA + Fatty acid (Iso-C17:0) => Diphosphate + AMP + ihpdcoa  (cytosol)
   Genes: Photobacterium_phosphoreum_S20_bc16__testmultiplegenomes.RAST.CDS.1462 or Photobacterium_phosphoreum_S20_bc16__testmultiplegenomes.RAST.CDS.3756 or Photobacterium_phosphoreum_S20_bc16__testmultiplegenomes.RAST.CDS.860 or Photobacterium_phosphoreum_S20_bc16__testmultiplegenomes.RAST.CDS.858

47. isoheptadecanoyl glycerol 3 phosphate O acyltransferase (R_rxn10205), EC 2.3.1.15
   Glycerol 3-phosphate + ihpdcoa => CoA + 1ihpdecg3p  (cytosol)
   Genes: Photobacterium_phosphoreum_S20_bc16__testmultiplegenomes.RAST.CDS.1897

48. 2C methyl D erythritol 2 4 cyclodiphosphate dehydratase (R_rxn05293)
   H+ + NADH + 2-C-methyl-D-erythritol 2,4-cyclodiphosphate => H2O + NAD+ + 1-hydroxy-2-methyl-2-(E)-butenyl 4-diphosphate  (cytosol)
   Genes: unknown gene

49. 4 methyl 3 hydroxy hexanoyl ACP hydro lyase (R_rxn05361), EC 4.2.1.0
   4-methyl-3-hydroxy-hexanoyl-ACP <=> H2O + 4mthex2eACP  (cytosol)
   Genes: Photobacterium_phosphoreum_S20_bc16__testmultiplegenomes.RAST.CDS.2379 or Photobacterium_phosphoreum_S20_bc16__testmultiplegenomes.RAST.CDS.309

50. 6 methyl 3 hydroxy octanoyl ACP hydro lyase (R_rxn05365), EC 4.2.1.0
   6m3hocACP <=> H2O + 6mtoct2eACP  (cytosol)
   Genes: Photobacterium_phosphoreum_S20_bc16__testmultiplegenomes.RAST.CDS.309

51. 8 methyl 3 hydroxy decanoyl ACP hydro lyase (R_rxn05369), EC 4.2.1.0
   8m3hdcaACP <=> H2O + 8mtdec2eACP  (cytosol)
   Genes: Photobacterium_phosphoreum_S20_bc16__testmultiplegenomes.RAST.CDS.309

52. 10 methyl 3 hydroxy dodecanoyl ACP hydro lyase (R_rxn05373), EC 4.2.1.0
   10m3hddcaACP <=> H2O + 10mtddec2eACP  (cytosol)
   Genes: Photobacterium_phosphoreum_S20_bc16__testmultiplegenomes.RAST.CDS.2379 or Photobacterium_phosphoreum_S20_bc16__testmultiplegenomes.RAST.CDS.309

53. 12 methyl 3 hydroxy tetra decanoyl ACP hydro lyase (R_rxn05377), EC 4.2.1.0
   12m3hmyrsACP <=> H2O + 12mtmrs2eACP  (cytosol)
   Genes: Photobacterium_phosphoreum_S20_bc16__testmultiplegenomes.RAST.CDS.309

54. 14 methyl 3 hydroxy hexa decanoyl ACP hydro lyase (R_rxn05381), EC 4.2.1.0
   14m3hpalmACP <=> H2O + 14mtpalm2eACP  (cytosol)
   Genes: Photobacterium_phosphoreum_S20_bc16__testmultiplegenomes.RAST.CDS.2379 or Photobacterium_phosphoreum_S20_bc16__testmultiplegenomes.RAST.CDS.309

55. 5 methyl 3 hydroxy hexanoyl ACP hydro lyase (R_rxn05386), EC 4.2.1.0
   5m3hhexACP <=> H2O + 5mthex2eACP  (cytosol)
   Genes: Photobacterium_phosphoreum_S20_bc16__testmultiplegenomes.RAST.CDS.2379 or Photobacterium_phosphoreum_S20_bc16__testmultiplegenomes.RAST.CDS.309

56. 7 methyl 3 hydroxy octanoyl ACP hydro lyase (R_rxn05390), EC 4.2.1.0
   7m3hocACP <=> H2O + 7mtoct2eACP  (cytosol)
   Genes: Photobacterium_phosphoreum_S20_bc16__testmultiplegenomes.RAST.CDS.2379 or Photobacterium_phosphoreum_S20_bc16__testmultiplegenomes.RAST.CDS.309

57. 9 methyl 3 hydroxy decanoyl ACP hydro lyase (R_rxn05394), EC 4.2.1.0
   9m3hdcaACP <=> H2O + 9mtdec2eACP  (cytosol)
   Genes: Photobacterium_phosphoreum_S20_bc16__testmultiplegenomes.RAST.CDS.309

58. 11 methyl 3 hydroxy dodecanoyl ACP hydro lyase (R_rxn05398), EC 4.2.1.0
   11m3hddcaACP <=> H2O + 11mtddec2eACP  (cytosol)
   Genes: Photobacterium_phosphoreum_S20_bc16__testmultiplegenomes.RAST.CDS.309 or Photobacterium_phosphoreum_S20_bc16__testmultiplegenomes.RAST.CDS.2379

59. 13 methyl 3 hydroxy tetra decanoyl ACP hydro lyase (R_rxn05402), EC 4.2.1.0
   13m3hmyrsACP <=> H2O + 13mtmrs2eACP  (cytosol)
   Genes: Photobacterium_phosphoreum_S20_bc16__testmultiplegenomes.RAST.CDS.309

60. 15 methyl 3 hydroxy hexa decanoyl ACP hydro lyase (R_rxn05406), EC 4.2.1.0
   15m3hpalmACP <=> H2O + 15mtpalm2eACP  (cytosol)
   Genes: Photobacterium_phosphoreum_S20_bc16__testmultiplegenomes.RAST.CDS.309 or Photobacterium_phosphoreum_S20_bc16__testmultiplegenomes.RAST.CDS.2379

61. Acyl carrier protein acetyltransferase (R_rxn05457)
   CoA + Myristoyl-ACP (n-C14:0ACP) <=> Tetradecanoyl-CoA (n-C14:0CoA) + ACP  (cytosol)
   Genes: Photobacterium_phosphoreum_S20_bc16__testmultiplegenomes.RAST.CDS.2777

62. stearyl ACP acyl carrier protein transferase (R_rxn05459), EC 2.3.1.3
   H+ + CoA + Octadecanoyl-ACP (n-C18:0ACP) <=> ACP + Stearoyl-CoA (n-C18:0CoA)  (cytosol)
   Genes: Photobacterium_phosphoreum_S20_bc16__testmultiplegenomes.RAST.CDS.2777

63. acyl acyl carrier protein synthetase n C14 1 (R_rxn08015), EC 6.2.1.20
   ATP + ACP + Tetradecenoate (n-C14:1) => 2 H+ + Diphosphate + AMP + Cis-tetradec-7-enoyl-[acyl-carrier protein] (n-C14:1)  (cytosol)
   Genes: Photobacterium_phosphoreum_S20_bc16__testmultiplegenomes.RAST.CDS.3817 or Photobacterium_phosphoreum_S20_bc16__testmultiplegenomes.RAST.CDS.3816 or Photobacterium_phosphoreum_S20_bc16__testmultiplegenomes.RAST.CDS.2779

64. glycerol 3 phosphate acyltransferase C14 1 (R_rxn08548), EC 2.3.1.15
   2 H+ + Glycerol 3-phosphate + Cis-tetradec-7-enoyl-[acyl-carrier protein] (n-C14:1) => ACP + 1-tetradec-7-enoyl-sn-glycerol 3-phosphate  (cytosol)
   Genes: Photobacterium_phosphoreum_S20_bc16__testmultiplegenomes.RAST.CDS.1897 or (Photobacterium_phosphoreum_S20_bc16__testmultiplegenomes.RAST.CDS.3817 or Photobacterium_phosphoreum_S20_bc16__testmultiplegenomes.RAST.CDS.3816 or Photobacterium_phosphoreum_S20_bc16__testmultiplegenomes.RAST.CDS.2779)

65. Lysophospholipase L1 2 acylglycerophosphotidate n C14 1 periplasm (R_rxn08798), EC 3.1.1.5
   H2O + 1-tetradec-7-enoyl-sn-glycerol 3-phosphate => 2 H+ + Glycerol 3-phosphate + Tetradecenoate (n-C14:1)  (cytosol)
   Genes: Photobacterium_phosphoreum_S20_bc16__testmultiplegenomes.RAST.CDS.3598 or Photobacterium_phosphoreum_S20_bc16__testmultiplegenomes.RAST.CDS.1870 or Photobacterium_phosphoreum_S20_bc16__testmultiplegenomes.RAST.CDS.3597

66. glycerol 3 phosphate acyltransferase C12 0 (R_rxn08546), EC 2.3.1.15
   Glycerol 3-phosphate + Dodecanoyl-ACP (n-C12:0ACP) => ACP + 1-dodecanoyl-sn-glycerol 3-phosphate  (cytosol)
   Genes: Photobacterium_phosphoreum_S20_bc16__testmultiplegenomes.RAST.CDS.1897 or (Photobacterium_phosphoreum_S20_bc16__testmultiplegenomes.RAST.CDS.2779 or Photobacterium_phosphoreum_S20_bc16__testmultiplegenomes.RAST.CDS.3816 or Photobacterium_phosphoreum_S20_bc16__testmultiplegenomes.RAST.CDS.3817)

67. Lysophospholipase L1 2 acylglycerophosphotidate n C12 0 periplasm (R_rxn08796), EC 3.1.1.5
   H2O + 1-dodecanoyl-sn-glycerol 3-phosphate <=> H+ + Glycerol 3-phosphate + Dodecanoate (n-C12:0)  (cytosol)
   Genes: Photobacterium_phosphoreum_S20_bc16__testmultiplegenomes.RAST.CDS.1870 or Photobacterium_phosphoreum_S20_bc16__testmultiplegenomes.RAST.CDS.3597 or Photobacterium_phosphoreum_S20_bc16__testmultiplegenomes.RAST.CDS.3598

68. laurate acyl carrier protein ligase (R_rxn08020), EC 6.2.1.20
   ATP + ACP + Dodecanoate (n-C12:0) => H+ + Diphosphate + AMP + Dodecanoyl-ACP (n-C12:0ACP)  (cytosol)
   Genes: (Photobacterium_phosphoreum_S20_bc16__testmultiplegenomes.RAST.CDS.3817 or Photobacterium_phosphoreum_S20_bc16__testmultiplegenomes.RAST.CDS.3816 or Photobacterium_phosphoreum_S20_bc16__testmultiplegenomes.RAST.CDS.2779) or (Photobacterium_phosphoreum_S20_bc16__testmultiplegenomes.RAST.CDS.2624 or Photobacterium_phosphoreum_S20_bc16__testmultiplegenomes.RAST.CDS.3493)

69. Lysophospholipase L1 2 acylglycerophosphoethanolamine n C12 0 periplasm (R_rxn08803), EC 3.1.1.5
   H2O + 1-Acyl-sn-glycero-3-phosphoethanolamine (n-C12:0) <=> H+ + Sn-Glycero-3-phosphoethanolamine + Dodecanoate (n-C12:0)  (cytosol)
   Genes: Photobacterium_phosphoreum_S20_bc16__testmultiplegenomes.RAST.CDS.1870 or Photobacterium_phosphoreum_S20_bc16__testmultiplegenomes.RAST.CDS.3597 or Photobacterium_phosphoreum_S20_bc16__testmultiplegenomes.RAST.CDS.3598

70. Lysophospholipase L1 2 acylglycerophosphoglycerol n C12 0 periplasm (R_rxn08810), EC 3.1.1.5
   H2O + 1-Acyl-sn-glycero-3-phosphoglycerol (n-C12:0) <=> H+ + Dodecanoate (n-C12:0) + Glycerophosphoglycerol  (cytosol)
   Genes: Photobacterium_phosphoreum_S20_bc16__testmultiplegenomes.RAST.CDS.3598 or Photobacterium_phosphoreum_S20_bc16__testmultiplegenomes.RAST.CDS.1870 or Photobacterium_phosphoreum_S20_bc16__testmultiplegenomes.RAST.CDS.3597

71. Lysophospholipase L2 2 acylglycerophosphotidate n C12 0 (R_rxn08817), EC 3.1.1.5
   H2O + 2-dodecanoyl-sn-glycerol 3-phosphate <=> 2 H+ + Glycerol 3-phosphate + Dodecanoate (n-C12:0)  (cytosol)
   Genes: Photobacterium_phosphoreum_S20_bc16__testmultiplegenomes.RAST.CDS.3597 or Photobacterium_phosphoreum_S20_bc16__testmultiplegenomes.RAST.CDS.1870 or Photobacterium_phosphoreum_S20_bc16__testmultiplegenomes.RAST.CDS.3598

72. Lysophospholipase L2 2 acylglycerophosphoethanolamine n C12 0 (R_rxn08838), EC 3.1.1.5
   H2O + 2-Acyl-sn-glycero-3-phosphoethanolamine (n-C12:0) <=> H+ + Sn-Glycero-3-phosphoethanolamine + Dodecanoate (n-C12:0)  (cytosol)
   Genes: Photobacterium_phosphoreum_S20_bc16__testmultiplegenomes.RAST.CDS.1870 or Photobacterium_phosphoreum_S20_bc16__testmultiplegenomes.RAST.CDS.3597 or Photobacterium_phosphoreum_S20_bc16__testmultiplegenomes.RAST.CDS.3598

73. Lysophospholipase L2 2 acylglycerophosphoglycerol n C12 0 (R_rxn08845), EC 3.1.1.5
   H2O + 2-Acyl-sn-glycero-3-phosphoglycerol (n-C12:0) <=> H+ + Dodecanoate (n-C12:0) + Glycerophosphoglycerol  (cytosol)
   Genes: Photobacterium_phosphoreum_S20_bc16__testmultiplegenomes.RAST.CDS.3598 or Photobacterium_phosphoreum_S20_bc16__testmultiplegenomes.RAST.CDS.3597 or Photobacterium_phosphoreum_S20_bc16__testmultiplegenomes.RAST.CDS.1870

74. Glycerophosphodiester phosphodiesterase (R_rxn08669), EC 3.1.4.46
   H2O + Glycerophosphoglycerol => H+ + Glycerol 3-phosphate + Glycerol  (cytosol)
   Genes: Photobacterium_phosphoreum_S20_bc16__testmultiplegenomes.RAST.CDS.4226

75. glycerol 3 phosphate acyltransferase C14 0 (R_rxn08547), EC 2.3.1.15
   Glycerol 3-phosphate + Myristoyl-ACP (n-C14:0ACP) => ACP + 1-tetradecanoyl-sn-glycerol 3-phosphate  (cytosol)
   Genes: Photobacterium_phosphoreum_S20_bc16__testmultiplegenomes.RAST.CDS.1897

76. 1 tetradecanoyl sn glycerol 3 phosphate O acyltransferase n C14 0 (R_rxn08084), EC 2.3.1.51
   H+ + Myristoyl-ACP (n-C14:0ACP) + 1-tetradecanoyl-sn-glycerol 3-phosphate => ACP + 1,2-ditetradecanoyl-sn-glycerol 3-phosphate  (cytosol)
   Genes: Photobacterium_phosphoreum_S20_bc16__testmultiplegenomes.RAST.CDS.1429 or Photobacterium_phosphoreum_S20_bc16__testmultiplegenomes.RAST.CDS.1428

77. palmitate acyl carrier protein ligase (R_rxn08016), EC 6.2.1.20
   ATP + Hexadecanoate (n-C16:0) + ACP => 2 H+ + Diphosphate + AMP + Palmitoyl-ACP (n-C16:0ACP)  (cytosol)
   Genes: Photobacterium_phosphoreum_S20_bc16__testmultiplegenomes.RAST.CDS.2624 or Photobacterium_phosphoreum_S20_bc16__testmultiplegenomes.RAST.CDS.3493

78. 3 Oxooctodecanoyl ACP malonyl acyl carrier protein C acyltransferase decarboxylating (R_rxn05460), EC 2.3.1.0
   Palmitoyl-ACP (n-C16:0ACP) + Malonyl-[acyl-carrier protein] => CO2 + ACP + 3ooctdecACP  (cytosol)
   Genes: Photobacterium_phosphoreum_S20_bc16__testmultiplegenomes.RAST.CDS.2587 or (Photobacterium_phosphoreum_S20_bc16__testmultiplegenomes.RAST.CDS.2780 or Photobacterium_phosphoreum_S20_bc16__testmultiplegenomes.RAST.CDS.4319) or Photobacterium_phosphoreum_S20_bc16__testmultiplegenomes.RAST.CDS.3827 or Photobacterium_phosphoreum_S20_bc16__testmultiplegenomes.RAST.CDS.3813

79. 3 Hydroxyoctodecanoyl ACP NADP plus oxidoreductase (R_rxn05461), EC 1.1.1.0
   H+ + NADPH + 3ooctdecACP <=> NADP+ + 3hoctdecACP  (cytosol)
   Genes: Photobacterium_phosphoreum_S20_bc16__testmultiplegenomes.RAST.CDS.2778

80. trans Octodec 2 enoyl ACP hydro lyase (R_rxn05462), EC 4.2.1.0
   3hoctdecACP <=> H2O + Trans-octadec-2-enoyl-[acyl-carrier protein]  (cytosol)
   Genes: Photobacterium_phosphoreum_S20_bc16__testmultiplegenomes.RAST.CDS.2379

81. 3 hydroxyacyl acyl carrier protein dehydratase n C18 0 (R_rxn07979), EC 4.2.1.61
   (R)-3-Hydroxyoctadecanoyl-[acyl-carrier protein] <=> H2O + Trans-octadec-2-enoyl-[acyl-carrier protein]  (cytosol)
   Genes: Photobacterium_phosphoreum_S20_bc16__testmultiplegenomes.RAST.CDS.2379

82. acyl acyl carrier protein synthetase n C16 1 (R_rxn08017), EC 6.2.1.20
   ATP + ACP + Hexadecenoate (n-C16:1) => 2 H+ + Diphosphate + AMP + Cis-hexadec-9-enoyl-[acyl-carrier protein] (n-C16:1)  (cytosol)
   Genes: (Photobacterium_phosphoreum_S20_bc16__testmultiplegenomes.RAST.CDS.3493 or Photobacterium_phosphoreum_S20_bc16__testmultiplegenomes.RAST.CDS.2624) or (Photobacterium_phosphoreum_S20_bc16__testmultiplegenomes.RAST.CDS.3816 or Photobacterium_phosphoreum_S20_bc16__testmultiplegenomes.RAST.CDS.2779 or Photobacterium_phosphoreum_S20_bc16__testmultiplegenomes.RAST.CDS.3817)

83. glycerol 3 phosphate acyltransferase C16 1 (R_rxn08550), EC 2.3.1.15
   2 H+ + Glycerol 3-phosphate + Cis-hexadec-9-enoyl-[acyl-carrier protein] (n-C16:1) => ACP + 1-hexadec-9-enoyl-sn-glycerol 3-phosphate  (cytosol)
   Genes: Photobacterium_phosphoreum_S20_bc16__testmultiplegenomes.RAST.CDS.1897

84. Lysophospholipase L1 2 acylglycerophosphotidate n C16 1 periplasm (R_rxn08800), EC 3.1.1.5
   H2O + 1-hexadec-9-enoyl-sn-glycerol 3-phosphate <=> 2 H+ + Glycerol 3-phosphate + Hexadecenoate (n-C16:1)  (cytosol)
   Genes: Photobacterium_phosphoreum_S20_bc16__testmultiplegenomes.RAST.CDS.3598 or Photobacterium_phosphoreum_S20_bc16__testmultiplegenomes.RAST.CDS.1870 or Photobacterium_phosphoreum_S20_bc16__testmultiplegenomes.RAST.CDS.3597

85. glycerol 3 phosphate acyltransferase C16 0 (R_rxn08549), EC 2.3.1.15
   2 H+ + Glycerol 3-phosphate + Palmitoyl-ACP (n-C16:0ACP) => ACP + 1-hexadecanoyl-sn-glycerol 3-phosphate  (cytosol)
   Genes: Photobacterium_phosphoreum_S20_bc16__testmultiplegenomes.RAST.CDS.1897 or (Photobacterium_phosphoreum_S20_bc16__testmultiplegenomes.RAST.CDS.2779 or Photobacterium_phosphoreum_S20_bc16__testmultiplegenomes.RAST.CDS.3816 or Photobacterium_phosphoreum_S20_bc16__testmultiplegenomes.RAST.CDS.3817)

86. Lysophospholipase L1 2 acylglycerophosphotidate n C16 0 periplasm (R_rxn08799), EC 3.1.1.5
   H2O + 1-hexadecanoyl-sn-glycerol 3-phosphate <=> 2 H+ + Glycerol 3-phosphate + Hexadecanoate (n-C16:0)  (cytosol)
   Genes: Photobacterium_phosphoreum_S20_bc16__testmultiplegenomes.RAST.CDS.3597 or Photobacterium_phosphoreum_S20_bc16__testmultiplegenomes.RAST.CDS.1870 or Photobacterium_phosphoreum_S20_bc16__testmultiplegenomes.RAST.CDS.3598

87. glycerol 3 phosphate acyltransferase C18 0 (R_rxn08551), EC 2.3.1.15
   H+ + Glycerol 3-phosphate + Octadecanoyl-ACP (n-C18:0ACP) => ACP + 1-octadecanoyl-sn-glycerol 3-phosphate  (cytosol)
   Genes: Photobacterium_phosphoreum_S20_bc16__testmultiplegenomes.RAST.CDS.1897

88. Lysophospholipase L1 2 acylglycerophosphotidate n C18 0 periplasm (R_rxn08801), EC 3.1.1.5
   H2O + 1-octadecanoyl-sn-glycerol 3-phosphate <=> H+ + Glycerol 3-phosphate + Octadecanoate (n-C18:0)  (cytosol)
   Genes: Photobacterium_phosphoreum_S20_bc16__testmultiplegenomes.RAST.CDS.1870 or Photobacterium_phosphoreum_S20_bc16__testmultiplegenomes.RAST.CDS.3597 or Photobacterium_phosphoreum_S20_bc16__testmultiplegenomes.RAST.CDS.3598